Organism: Bullifex porci. Proteins placed by automatic annotation (unreviewed entries).

Sub-pathway: L-leucine from 3-methyl-2-oxobutanoate
Step 1 of 4: 2-isopropylmalate synthase (EC 2.3.3.13). Genes: leuA (FYJ80_02405, A0A7X2PB37)
  3-methyl-2-oxobutanoate + acetyl-CoA + H2O = (2S)-2-isopropylmalate + CoA + H(+) [RHEA:21524]
Step 2 of 4: 3-isopropylmalate dehydratase (EC 4.2.1.33). Genes: leuD (FYJ80_02395, A0A7X2TQB3), leuC (FYJ80_02400, A0A7X2TR57)
  (2R,3S)-3-isopropylmalate = (2S)-2-isopropylmalate [RHEA:32287]
Step 3 of 4: 3-isopropylmalate dehydrogenase (EC 1.1.1.85). Genes: leuB (FYJ80_02390, A0A7X2TPN7)
  (2R,3S)-3-isopropylmalate + NAD(+) = 4-methyl-2-oxopentanoate + CO2 + NADH [RHEA:32271]
Step 4 of 4: branched-chain-amino-acid transaminase (EC 2.6.1.42). Genes: FYJ80_01180 (A0A7X2PAP4)
  L-valine + 2-oxoglutarate = 3-methyl-2-oxobutanoate + L-glutamate [RHEA:24813]
  L-leucine + 2-oxoglutarate = 4-methyl-2-oxopentanoate + L-glutamate [RHEA:18321]
  L-isoleucine + 2-oxoglutarate = (S)-3-methyl-2-oxopentanoate + L-glutamate [RHEA:24801]

Pathway: L-leucine biosynthesis (amino-acid biosynthesis) in Bullifex porci.
